# Vesicle trafficking > Golgi-ER retrograde trafficking > Coat protein I (COPI) coatomer machinery > coat protein complex > cargo adaptor F-subcomplex > subunit delta

Organism: Helianthus annuus
Source: MapMan bin assignment (PLAZA 5.0)

Genes assigned to this bin (3):
- HanXRQChr09g0273151
- HanXRQChr06g0181631
- HanXRQChr11g0350821

Identifier: 22.2.1.1.4.3
Parent bin: Vesicle trafficking > Golgi-ER retrograde trafficking > Coat protein I (COPI) coatomer machinery > coat protein complex > cargo adaptor F-subcomplex
